One subsystem of EMBL GEMs Planktotalea frisia SH6 1, a genome-scale metabolic model of Planktotalea frisia SH6 1: 3 reactions and 2 genes.
The model file names no subsystems; reactions are grouped by the subsystem or pathway that their identifiers have in BiGG, VMH, KEGG or MetaCyc, so a group may be only a fragment of its pathway.

reaction | equation | compartment | EC | gene rule | PMID
Decaprenyl synthase | Farnesyl diphosphate + 7 Isopentenyl diphosphate → 7 Diphosphate + All trans Decaprenyl diphosphate | cytosol | 2.5.1.91 | WP_072629639.1 | -
Undecaprenyl-diphosphate synthase | Isopentenyl diphosphate + All trans Decaprenyl diphosphate → Diphosphate + Undecaprenyl diphosphate | cytosol | - | WP_072629639.1 | -
2C-methyl-D-erythritol 2,4 cyclodiphosphate dehydratase | 2-C-methyl-D-erythritol 2,4-cyclodiphosphate + H+ → 1-hydroxy-2-methyl-2-(E)-butenyl 4-diphosphate + H2O | cytosol | - | ispG [WP_072632454_1] | -

Genes: WP_072629639.1, ispG

Subsystem: Polyprenyl Metabolism